Glycerophospholipid metabolism in Bifidobacterium adolescentis ERR1022320
Subsystem of AGORA2 Bifidobacterium adolescentis ERR1022320, a genome-scale metabolic model of Bifidobacterium adolescentis ERR1022320, version 2.01. It holds 112 reactions and 10 genes.

reaction | equation | compartment | EC | gene rule | PMID
ACOAAGPAT140: myristoyl-1-acylglycerol-3-phosphate O-acyltransferase | 1-tetradecanoyl-sn-glycerol 3-phosphate + Tetradecanoyl-CoA (n-C14:0CoA) -> Coenzyme A + 1,2-ditetradecanoyl-sn-glycerol 3-phosphate | cytosol | 2.3.1.51 | ERR1022320.contigs.RAST.CDS.1404 or ERR1022320.contigs.RAST.CDS.1727 | -
DASYN140: CDP-diacylglycerol synthetase (n-C14:0) | CTP + proton + 1,2-ditetradecanoyl-sn-glycerol 3-phosphate -> CDP-1,2-ditetradecanoylglycerol + Diphosphate | cytosol | 2.7.7.41 | ERR1022320.contigs.RAST.CDS.1072 | -
PGSA140: Phosphatidylglycerol synthase (n-C14:0) | CDP-1,2-ditetradecanoylglycerol + Glycerol 3-phosphate -> CMP + proton + Phosphatidylglycerophosphate (ditetradecanoyl, n-C14:0) | cytosol | 2.7.8.5 | ERR1022320.contigs.RAST.CDS.1083 or ERR1022320.contigs.RAST.CDS.1416 or ERR1022320.contigs.RAST.CDS.1088 | -
ACOAAGPAT160: palmitoyl-1-acylglycerol-3-phosphate O-acyltransferase | 1-hexadecanoyl-sn-glycerol 3-phosphate + Palmitoyl-CoA (n-C16:0CoA) -> Coenzyme A + 1,2-dihexadecanoyl-sn-glycerol 3-phosphate | cytosol | 2.3.1.51 | ERR1022320.contigs.RAST.CDS.1727 or ERR1022320.contigs.RAST.CDS.1404 | -
DASYN160: CDP-diacylglycerol synthetase (n-C16:0) | CTP + proton + 1,2-dihexadecanoyl-sn-glycerol 3-phosphate -> CDP-1,2-dihexadecanoylglycerol + Diphosphate | cytosol | 2.7.7.41 | ERR1022320.contigs.RAST.CDS.1072 | -
PGSA160: Phosphatidylglycerol synthase (n-C16:0) | CDP-1,2-dihexadecanoylglycerol + Glycerol 3-phosphate -> CMP + proton + Phosphatidylglycerophosphate (dihexadecanoyl, n-C16:0) | cytosol | 2.7.8.5 | ERR1022320.contigs.RAST.CDS.1088 or ERR1022320.contigs.RAST.CDS.1416 or ERR1022320.contigs.RAST.CDS.1083 | -
ACOAAGPATAI15: anteisopentadecanoyl-1-acylglycerol-3-phosphate O-acyltransferase | 1-anteisopentadecanoyl-sn-glycerol 3-phosphate (12-methyl-tetradecanoyl, anteiso-C15) + fa4coa,Anteiso-C15:0 CoA Anteisopentadecanoyl-CoA -> Coenzyme A + proton + 1,2-dianteisopentadecanoyl-sn-glycerol 3-phosphate (12-methyl-tetradecanoyl, anteiso-C15) | cytosol | 2.3.1.51 | ERR1022320.contigs.RAST.CDS.1727 or ERR1022320.contigs.RAST.CDS.1404 | -
DASYNAI15: anteisopentadecanoyl-phosphatidate cytidylyltransferase | CTP + proton + 1,2-dianteisopentadecanoyl-sn-glycerol 3-phosphate (12-methyl-tetradecanoyl, anteiso-C15) -> CDP-1,2-dianteisopentadecanoylglycerol (12-methyl-tetradecanoyl, anteiso-C15) + Diphosphate | cytosol | 2.7.7.41 | ERR1022320.contigs.RAST.CDS.1072 | -
PGSAAI15: anteisopentadecanoyl-CDPdiacylglycerolsn-glycerol-3-phosphate 3-phosphatidyltransferase | CDP-1,2-dianteisopentadecanoylglycerol (12-methyl-tetradecanoyl, anteiso-C15) + Glycerol 3-phosphate -> CMP + proton + Phosphatidylglycerophosphate (12-methyl-tetradecanoyl, anteiso-C15) | cytosol | 2.7.8.5 | ERR1022320.contigs.RAST.CDS.1088 or ERR1022320.contigs.RAST.CDS.1083 or ERR1022320.contigs.RAST.CDS.1416 | -
ACOAAGPATI14: isotetradecanoyl-1-acylglycerol-3-phosphate O-acyltransferase | 1-isotetradecanoyl-sn-glycerol 3-phosphate (12-methyl-tridecanoyl, iso-C14) + fa1coa,Iso-C14:0 CoA Isotetradecanoyl-CoA -> Coenzyme A + proton + 1,2-diisotetradecanoyl-sn-glycerol 3-phosphate (12-methyl-tridecanoyl, iso-C14) | cytosol | 2.3.1.51 | ERR1022320.contigs.RAST.CDS.1404 or ERR1022320.contigs.RAST.CDS.1727 | -
DASYNI14: isotetradecanoyl-phosphatidate cytidylyltransferase | CTP + proton + 1,2-diisotetradecanoyl-sn-glycerol 3-phosphate (12-methyl-tridecanoyl, iso-C14) -> CDP-1,2-diisotetradecanoylglycerol (12-methyl-tridecanoyl, iso-C14) + Diphosphate | cytosol | 2.7.7.41 | ERR1022320.contigs.RAST.CDS.1072 | -
PGSAI14: isotetradecanoyl-CDPdiacylglycerolsn-glycerol-3-phosphate 3-phosphatidyltransferase | CDP-1,2-diisotetradecanoylglycerol (12-methyl-tridecanoyl, iso-C14) + Glycerol 3-phosphate -> CMP + proton + Phosphatidylglycerophosphate (12-methyltridecanoyl, iso-C14) | cytosol | 2.7.8.5 | ERR1022320.contigs.RAST.CDS.1088 or ERR1022320.contigs.RAST.CDS.1083 or ERR1022320.contigs.RAST.CDS.1416 | -
ACOAAGPATI15: isopentadecanoyl-1-acylglycerol-3-phosphate O-acyltransferase | 1-isopentadecanoyl-sn-glycerol 3-phosphate (13-methyl-tetradecanoyl, iso-C15) + fa3coa,Iso-C15:0 CoA Isopentadecanoyl-CoA -> Coenzyme A + proton + 1,2-diisopentadecanoyl-sn-glycerol 3-phosphate (13-methyl-tetradecanoyl, iso-C15) | cytosol | 2.3.1.51 | ERR1022320.contigs.RAST.CDS.1727 or ERR1022320.contigs.RAST.CDS.1404 | -
DASYNI15: isopentadecanoyl-phosphatidate cytidylyltransferase | CTP + proton + 1,2-diisopentadecanoyl-sn-glycerol 3-phosphate (13-methyl-tetradecanoyl, iso-C15) -> CDP-1,2-diisopentadecanoylglycerol (13-methyl-tetradecanoyl, iso-C15) + Diphosphate | cytosol | 2.7.7.41 | ERR1022320.contigs.RAST.CDS.1072 | -
PGSAI15: isopentadecanoyl-CDPdiacylglycerolsn-glycerol-3-phosphate 3-phosphatidyltransferase | CDP-1,2-diisopentadecanoylglycerol (13-methyl-tetradecanoyl, iso-C15) + Glycerol 3-phosphate -> CMP + proton + Phosphatidylglycerophosphate (13-methyltetradecanoyl, iso-C15) | cytosol | 2.7.8.5 | ERR1022320.contigs.RAST.CDS.1088 or ERR1022320.contigs.RAST.CDS.1083 or ERR1022320.contigs.RAST.CDS.1416 | -
ACOAAGPATI16: isohexadecanoyl-1-acylglycerol-3-phosphate O-acyltransferase | 1-isohexadecanoyl-sn-glycerol 3-phosphate (14-methyl-pentadecanoyl, iso-C16) + fa6coa,Iso-C16:0 CoA Isohexadecanoyl-CoA -> Coenzyme A + proton + 1,2-diisohexadecanoyl-sn-glycerol 3-phosphate (14-methyl-pentadecanoyl, iso-C16) | cytosol | 2.3.1.51 | ERR1022320.contigs.RAST.CDS.1404 or ERR1022320.contigs.RAST.CDS.1727 | -
DASYNI16: isohexadecanoyl-phosphatidate cytidylyltransferase | CTP + proton + 1,2-diisohexadecanoyl-sn-glycerol 3-phosphate (14-methyl-pentadecanoyl, iso-C16) -> CDP-1,2-diisohexadecanoylglycerol (14-methyl-pentadecanoyl, iso-C16) + Diphosphate | cytosol | 2.7.7.41 | ERR1022320.contigs.RAST.CDS.1072 | -
PGSAI16: isohexadecanoyl-CDPdiacylglycerolsn-glycerol-3-phosphate 3-phosphatidyltransferase | CDP-1,2-diisohexadecanoylglycerol (14-methyl-pentadecanoyl, iso-C16) + Glycerol 3-phosphate -> CMP + proton + Phosphatidylglycerophosphate (14-methylpentadecanoyl, iso-C16) | cytosol | 2.7.8.5 | ERR1022320.contigs.RAST.CDS.1416 or ERR1022320.contigs.RAST.CDS.1083 or ERR1022320.contigs.RAST.CDS.1088 | -
AGPAT120: 1-tetradecanoyl-sn-glycerol 3-phosphate O-acyltransferase (n-C12:0) | 1-acyl-sn-glycerol 3-phosphate(2-) + Dodecanoyl-ACP (n-C12:0ACP) -> acyl carrier protein + 1,2-didodecanoyl-sn-glycerol 3-phosphate | cytosol | 2.3.1.51 | ERR1022320.contigs.RAST.CDS.1404 or ERR1022320.contigs.RAST.CDS.1727 | -
2MBCOATA: 2-methylbutanoyl-CoA[acyl-carrier-protein] transferase | 2-methylbutanoyl-CoA(4-) + acyl carrier protein <-> 2-methylbutanoyl-ACP,2-methylbutyryl-ACP + Coenzyme A | cytosol | 2.3.1.180 | - | -
AIHPDCOATA: 14-methyl-hexa-decanoyl-ACP[acyl-carrier-protein] transferase | 14-methyl-hexa-decanoyl-ACP + Coenzyme A <-> acyl carrier protein + fa12coa,Anteiso-C17:0 CoA Anteisoheptadecanoyl-CoA | cytosol | 2.3.1.180 | - | -
IHPDCOATA: 15-methyl-hexa-decanoyl-ACP[acyl-carrier-protein] transferase | 15-methyl-hexa-decanoyl-ACP + Coenzyme A <-> acyl carrier protein + fa11coa, Iso-C17:0 CoA Isoheptadecanoyl-CoA | cytosol | 2.3.1.180 | - | -
IVCOATA: 3-methylbutanoyl-CoA[acyl-carrier-protein] transferase | acyl carrier protein + Isovaleryl-CoA <-> 3-methylbutanoyl-ACP,isovaleryl-ACP + Coenzyme A | cytosol | 2.3.1.180 | - | -
STCOATA: stearyl-ACP[acyl-carrier-protein] transferase | Coenzyme A + Octadecanoyl-ACP (n-C18:0ACP) <-> acyl carrier protein + Stearoyl-CoA (n-C18:0CoA) | cytosol | 2.3.1.180 | - | -
ACOAAGPAT180: stearoyl-1-acylglycerol-3-phosphate O-acyltransferase | 1-octadecanoyl-sn-glycerol 3-phosphate + Stearoyl-CoA (n-C18:0CoA) -> Coenzyme A + 1,2-dioctadecanoyl-sn-glycerol 3-phosphate | cytosol | 2.3.1.51 | ERR1022320.contigs.RAST.CDS.1727 or ERR1022320.contigs.RAST.CDS.1404 | -
DASYN180: CDP-diacylglycerol synthetase (n-C18:0) | CTP + proton + 1,2-dioctadecanoyl-sn-glycerol 3-phosphate -> CDP-1,2-dioctadecanoylglycerol + Diphosphate | cytosol | 2.7.7.41 | ERR1022320.contigs.RAST.CDS.1072 | -
PGSA180: Phosphatidylglycerol synthase (n-C18:0) | CDP-1,2-dioctadecanoylglycerol + Glycerol 3-phosphate -> CMP + proton + Phosphatidylglycerophosphate (dioctadecanoyl, n-C18:0) | cytosol | 2.7.8.5 | ERR1022320.contigs.RAST.CDS.1083 or ERR1022320.contigs.RAST.CDS.1416 or ERR1022320.contigs.RAST.CDS.1088 | -
PGPP180: phosphatidylglycerol phosphate phosphatase (n-C18:0) | Water + Phosphatidylglycerophosphate (dioctadecanoyl, n-C18:0) -> Phosphatidylglycerol (dioctadecanoyl, n-C18:0) + hydrogenphosphate | cytosol | 3.1.3.27 | - | -
CLPNS180: stearoyl-cardiolipin synthase | 2 Phosphatidylglycerol (dioctadecanoyl, n-C18:0) <-> cardiolipin (tetraoctadecanoyl, n-C18:0) + Glycerol | cytosol | 2.7.8.- | - | -
CLPNSAI17: anteisoheptadecanoyl-cardiolipin synthase | 2 Phosphatidylglycerol (14-methyl-hexadecanoyl, anteiso-C17) <-> cardiolipin (14-methyl-hexadecanoyl, anteiso-C17) + Glycerol | cytosol | 2.7.8.- | - | -
CLPNSI17: isoheptadecanoyl-cardiolipin synthase | 2 Phosphatidylglycerol (15-methyl-hexadecanoyl, iso-C17) <-> cardiolipin (15-methyl-hexadecanoyl, iso-C17) + Glycerol | cytosol | 2.7.8.- | - | -
GLYK: Glycerol Kinase | ATP + Glycerol -> ADP + Glycerol 3-phosphate + proton | cytosol | 2.7.1.30 | - | -
G3PAT180: glycerol-3-phosphate acyltransferase (C18:0) | Glycerol 3-phosphate + Octadecanoyl-ACP (n-C18:0ACP) -> 1-octadecanoyl-sn-glycerol 3-phosphate + acyl carrier protein | cytosol | 2.3.1.15 | - | -
AGPAT180: 1-octadecanoyl-sn-glycerol 3-phosphate O-acyltransferase (n-C18:0) | 1-octadecanoyl-sn-glycerol 3-phosphate + Octadecanoyl-ACP (n-C18:0ACP) -> acyl carrier protein + 1,2-dioctadecanoyl-sn-glycerol 3-phosphate | cytosol | 2.3.1.51 | ERR1022320.contigs.RAST.CDS.1727 or ERR1022320.contigs.RAST.CDS.1404 | -
LPLIPAL1A180: Lysophospholipase L1 (2-acylglycerophosphotidate, n-C18:0) | 1-octadecanoyl-sn-glycerol 3-phosphate + Water -> Glycerol 3-phosphate + proton + octadecanoate (n-C18:0) | cytosol | 3.1.1.5 | ERR1022320.contigs.RAST.CDS.1899 | -
G3PATAI17: anteisoheptadecanoyl-glycerol-3-phosphate O-acyltransferase | fa12coa,Anteiso-C17:0 CoA Anteisoheptadecanoyl-CoA + Glycerol 3-phosphate -> 1-anteisoheptadecanoyl-sn-glycerol 3-phosphate (14-methyl-hexadecanoyl, anteiso-C17) + Coenzyme A | cytosol | 2.3.1.15 | - | -
ACOAAGPATAI17: anteisoheptadecanoyl-1-acylglycerol-3-phosphate O-acyltransferase | 1-anteisoheptadecanoyl-sn-glycerol 3-phosphate (14-methyl-hexadecanoyl, anteiso-C17) + fa12coa,Anteiso-C17:0 CoA Anteisoheptadecanoyl-CoA -> Coenzyme A + 1,2-dianteisoheptadecanoyl-sn-glycerol 3-phosphate (14-methyl-hexadecanoyl, anteiso-C17) | cytosol | 2.3.1.51 | ERR1022320.contigs.RAST.CDS.1727 or ERR1022320.contigs.RAST.CDS.1404 | -
DASYNAI17: anteisoheptadecanoyl-phosphatidate cytidylyltransferase | CTP + proton + 1,2-dianteisoheptadecanoyl-sn-glycerol 3-phosphate (14-methyl-hexadecanoyl, anteiso-C17) -> CDP-1,2-dianteisoheptadecanoylglycerol (14-methyl-hexadecanoyl, anteiso-C17) + Diphosphate | cytosol | 2.7.7.41 | ERR1022320.contigs.RAST.CDS.1072 | -
PGSAAI17: anteisoheptadecanoyl-CDPdiacylglycerolsn-glycerol-3-phosphate 3-phosphatidyltransferase | CDP-1,2-dianteisoheptadecanoylglycerol (14-methyl-hexadecanoyl, anteiso-C17) + Glycerol 3-phosphate -> CMP + proton + Phosphatidylglycerophosphate (14-methyl-hexadecanoyl, anteiso-C17) | cytosol | 2.7.8.5 | ERR1022320.contigs.RAST.CDS.1083 or ERR1022320.contigs.RAST.CDS.1416 or ERR1022320.contigs.RAST.CDS.1088 | -
PGPPAI17: anteisoheptadecanoyl-Phosphatidylglycerophosphate phosphohydrolase | Water + Phosphatidylglycerophosphate (14-methyl-hexadecanoyl, anteiso-C17) -> Phosphatidylglycerol (14-methyl-hexadecanoyl, anteiso-C17) + hydrogenphosphate | cytosol | 3.1.3.27 | - | -
PSSAAI17: anteisoheptadecanoyl-CDPdiacylglycerol-serine O-phosphatidyltransferase | CDP-1,2-dianteisoheptadecanoylglycerol (14-methyl-hexadecanoyl, anteiso-C17) + L-serine -> CMP + proton + Phosphatidylserine (14-methyl-hexadecanoyl, anteiso-C17) | cytosol | 2.7.8.8 | - | -
PSDAI17: anteisoheptadecanoyl-phosphatidylserine decarboxylase | proton + Phosphatidylserine (14-methyl-hexadecanoyl, anteiso-C17) -> Carbon dioxide + Phosphatidylethanolamine (14-methyl-hexadecanoyl, anteiso-C17) | cytosol | 4.1.1.65 | - | -
G3PATI17: isoheptadecanoyl-glycerol-3-phosphate O-acyltransferase | Glycerol 3-phosphate + fa11coa, Iso-C17:0 CoA Isoheptadecanoyl-CoA -> 1-isoheptadecanoyl-sn-glycerol 3-phosphate (15-methyl-hexadecanoyl, iso-C17) + Coenzyme A | cytosol | 2.3.1.15 | - | -
ACOAAGPATI17: isoheptadecanoyl-1-acylglycerol-3-phosphate O-acyltransferase | 1-isoheptadecanoyl-sn-glycerol 3-phosphate (15-methyl-hexadecanoyl, iso-C17) + fa11coa, Iso-C17:0 CoA Isoheptadecanoyl-CoA -> Coenzyme A + 1,2-diisoheptadecanoyl-sn-glycerol 3-phosphate (15-methyl-hexadecanoyl, iso-C17) | cytosol | 2.3.1.51 | ERR1022320.contigs.RAST.CDS.1727 or ERR1022320.contigs.RAST.CDS.1404 | -
DASYNI17: isoheptadecanoyl-phosphatidate cytidylyltransferase | CTP + proton + 1,2-diisoheptadecanoyl-sn-glycerol 3-phosphate (15-methyl-hexadecanoyl, iso-C17) -> CDP-1,2-diisoheptadecanoylglycerol (15-methyl-hexadecanoyl, iso-C17) + Diphosphate | cytosol | 2.7.7.41 | ERR1022320.contigs.RAST.CDS.1072 | -
PGSAI17: isoheptadecanoyl-CDPdiacylglycerolsn-glycerol-3-phosphate 3-phosphatidyltransferase | CDP-1,2-diisoheptadecanoylglycerol (15-methyl-hexadecanoyl, iso-C17) + Glycerol 3-phosphate -> CMP + proton + Phosphatidylglycerophosphate (15-methyl-hexadecanoyl, iso-C17) | cytosol | 2.7.8.5 | ERR1022320.contigs.RAST.CDS.1088 or ERR1022320.contigs.RAST.CDS.1083 or ERR1022320.contigs.RAST.CDS.1416 | -
PGPPI17: isoheptadecanoyl-Phosphatidylglycerophosphate phosphohydrolase | Water + Phosphatidylglycerophosphate (15-methyl-hexadecanoyl, iso-C17) -> Phosphatidylglycerol (15-methyl-hexadecanoyl, iso-C17) + hydrogenphosphate | cytosol | 3.1.3.27 | - | -
PSSAI17: isoheptadecanoyl-CDPdiacylglycerol-serine O-phosphatidyltransferase | CDP-1,2-diisoheptadecanoylglycerol (15-methyl-hexadecanoyl, iso-C17) + L-serine -> CMP + proton + Phosphatidylserine (15-methyl-hexadecanoyl, iso-C17) | cytosol | 2.7.8.8 | - | -
PSDI17: isoheptadecanoyl-phosphatidylserine decarboxylase | proton + Phosphatidylserine (15-methyl-hexadecanoyl, iso-C17) -> Carbon dioxide + Phosphatidylethanolamine (15-methyl-hexadecanoyl, iso-C17) | cytosol | 4.1.1.65 | - | -
G3PCT: glycerol-3-phosphate cytidylyltransferase | CTP + Glycerol 3-phosphate + proton -> CDPglycerol + Diphosphate | cytosol | 2.7.7.39 | - | -
G3PD1: Glycerol-3-Phosphate Dehydrogenase (NAD) | Glycerol 3-phosphate + Nicotinamide adenine dinucleotide <-> Dihydroxyacetone phosphate + proton + Nicotinamide adenine dinucleotide - reduced | cytosol | 1.1.1.94 | ERR1022320.contigs.RAST.CDS.1726 | -
ALKP: Alkaline Phosphatase | Dihydroxyacetone phosphate + Water -> glycerone + hydrogenphosphate | cytosol | 3.1.3.1 | ERR1022320.contigs.RAST.CDS.421 | -
G3PD2: glycerol-3-phosphate dehydrogenase (NADP) | Glycerol 3-phosphate + Nicotinamide adenine dinucleotide phosphate -> Dihydroxyacetone phosphate + proton + Nicotinamide adenine dinucleotide phosphate - reduced | cytosol | 1.1.1.94 | ERR1022320.contigs.RAST.CDS.1726 | -
PGSA120: Phosphatidylglycerol synthase (n-C12:0) | CDP-1,2-didodecanoylglycerol + Glycerol 3-phosphate -> CMP + proton + Phosphatidylglycerophosphate (didodecanoyl, n-C12:0) | cytosol | 2.7.8.5 | ERR1022320.contigs.RAST.CDS.1416 or ERR1022320.contigs.RAST.CDS.1083 or ERR1022320.contigs.RAST.CDS.1088 | -
PGSA141: Phosphatidylglycerol synthase (n-C14:1) | CDP-1,2-ditetradec-7-enoylglycerol + Glycerol 3-phosphate -> CMP + proton + Phosphatidylglycerophosphate (ditetradec-7-enoyl, n-C14:1) | cytosol | 2.7.8.5 | ERR1022320.contigs.RAST.CDS.1088 or ERR1022320.contigs.RAST.CDS.1416 or ERR1022320.contigs.RAST.CDS.1083 | -
PGSA161: Phosphatidylglycerol synthase (n-C16:1) | CDP-1,2-dihexadec-9-enoylglycerol + Glycerol 3-phosphate -> CMP + proton + Phosphatidylglycerophosphate (dihexadec-9-enoyl, n-C16:1) | cytosol | 2.7.8.5 | ERR1022320.contigs.RAST.CDS.1416 or ERR1022320.contigs.RAST.CDS.1083 or ERR1022320.contigs.RAST.CDS.1088 | -
PGSA181: Phosphatidylglycerol synthase (n-C18:1) | CDP-1,2-dioctadec-11-enoylglycerol + Glycerol 3-phosphate -> CMP + proton + Phosphatidylglycerophosphate (dioctadec-11-enoyl, n-C18:1) | cytosol | 2.7.8.5 | ERR1022320.contigs.RAST.CDS.1083 or ERR1022320.contigs.RAST.CDS.1416 or ERR1022320.contigs.RAST.CDS.1088 | -
PSSA180: Phosphatidylserine syntase (n-C18:0) | CDP-1,2-dioctadecanoylglycerol + L-serine -> CMP + proton + phosphatidylserine (dioctadecanoyl, n-C18:0) | cytosol | 2.7.8.8 | - | -
PSD180: Phosphatidylserine decarboxylase (n-C18:0) | proton + phosphatidylserine (dioctadecanoyl, n-C18:0) -> Carbon dioxide + phosphatidylethanolamine (dioctadecanoyl, n-C18:0) | cytosol | 4.1.1.65 | - | -
DASYN120: CDP-diacylglycerol synthetase (n-C12:0) | CTP + proton + 1,2-didodecanoyl-sn-glycerol 3-phosphate -> CDP-1,2-didodecanoylglycerol + Diphosphate | cytosol | 2.7.7.41 | ERR1022320.contigs.RAST.CDS.1072 | -
AGPAT140: 1-tetradecanoyl-sn-glycerol 3-phosphate O-acyltransferase (n-C14:0) | 1-tetradecanoyl-sn-glycerol 3-phosphate + Myristoyl-ACP (n-C14:0ACP) -> acyl carrier protein + 1,2-ditetradecanoyl-sn-glycerol 3-phosphate | cytosol | 2.3.1.51 | ERR1022320.contigs.RAST.CDS.1727 or ERR1022320.contigs.RAST.CDS.1404 | -
AGPAT141: 1-tetradec-7-enoyl-sn-glycerol 3-phosphate O-acyltransferase (n-C14:1) | 1-tetradec-7-enoyl-sn-glycerol 3-phosphate + cis-tetradec-7-enoyl-[acyl-carrier protein] (n-C14:1) -> acyl carrier protein + 1,2-ditetradec-7-enoyl-sn-glycerol 3-phosphate | cytosol | 2.3.1.51 | ERR1022320.contigs.RAST.CDS.1404 or ERR1022320.contigs.RAST.CDS.1727 | -
DASYN141: CDP-diacylglycerol synthetase (n-C14:1) | CTP + proton + 1,2-ditetradec-7-enoyl-sn-glycerol 3-phosphate -> CDP-1,2-ditetradec-7-enoylglycerol + Diphosphate | cytosol | 2.7.7.41 | ERR1022320.contigs.RAST.CDS.1072 | -
AGPAT160: 1-hexadecanoyl-sn-glycerol 3-phosphate O-acyltransferase (n-C16:0) | 1-hexadecanoyl-sn-glycerol 3-phosphate + Palmitoyl-ACP (n-C16:0ACP) -> acyl carrier protein + 1,2-dihexadecanoyl-sn-glycerol 3-phosphate | cytosol | 2.3.1.51 | ERR1022320.contigs.RAST.CDS.1404 or ERR1022320.contigs.RAST.CDS.1727 | -
AGPAT161: 1-hexadec-7-enoyl-sn-glycerol 3-phosphate O-acyltransferase (n-C16:1) | 1-hexadec-9-enoyl-sn-glycerol 3-phosphate + cis-hexadec-9-enoyl-[acyl-carrier protein] (n-C16:1) -> acyl carrier protein + 1,2-dihexadec-9-enoyl-sn-glycerol 3-phosphate | cytosol | 2.3.1.51 | ERR1022320.contigs.RAST.CDS.1404 or ERR1022320.contigs.RAST.CDS.1727 | -
DASYN161: CDP-diacylglycerol synthetase (n-C16:1) | CTP + proton + 1,2-dihexadec-9-enoyl-sn-glycerol 3-phosphate -> CDP-1,2-dihexadec-9-enoylglycerol + Diphosphate | cytosol | 2.7.7.41 | ERR1022320.contigs.RAST.CDS.1072 | -
AGPAT181: 1-octadec-7-enoyl-sn-glycerol 3-phosphate O-acyltransferase (n-C18:1) | 1-octadec-11-enoyl-sn-glycerol 3-phosphate + cis-octadec-11-enoyl-[acyl-carrier protein] (n-C18:1) -> acyl carrier protein + 1,2-dioctadec-11-enoyl-sn-glycerol 3-phosphate | cytosol | 2.3.1.51 | ERR1022320.contigs.RAST.CDS.1727 or ERR1022320.contigs.RAST.CDS.1404 | -
DASYN181: CDP-diacylglycerol synthetase (n-C18:1) | CTP + proton + 1,2-dioctadec-11-enoyl-sn-glycerol 3-phosphate -> CDP-1,2-dioctadec-11-enoylglycerol + Diphosphate | cytosol | 2.7.7.41 | ERR1022320.contigs.RAST.CDS.1072 | -
GPDDA1: Glycerophosphodiester Phosphodiesterase (Glycerophosphocholine) | sn-Glycero-3-phosphocholine + Water -> Choline + Glycerol 3-phosphate + proton | cytosol | 3.1.4.2, 3.1.4.46 | ERR1022320.contigs.RAST.CDS.1794 | -
LPLIPAL1A120: Lysophospholipase L1 (2-acylglycerophosphotidate, n-C12:0) | 1-acyl-sn-glycerol 3-phosphate(2-) + Water -> laurate + Glycerol 3-phosphate + proton | cytosol | 3.1.1.5 | ERR1022320.contigs.RAST.CDS.1899 | -
LPLIPAL1A140: Lysophospholipase L1 (2-acylglycerophosphotidate, n-C14:0) | 1-tetradecanoyl-sn-glycerol 3-phosphate + Water -> Glycerol 3-phosphate + proton + tetradecanoate (n-C14:0) | cytosol | 3.1.1.5 | ERR1022320.contigs.RAST.CDS.1899 | -
LPLIPAL1A141: Lysophospholipase L1 (2-acylglycerophosphotidate, n-C14:1) | 1-tetradec-7-enoyl-sn-glycerol 3-phosphate + Water -> Glycerol 3-phosphate + proton + tetradecenoate (n-C14:1) | cytosol | 3.1.1.5 | ERR1022320.contigs.RAST.CDS.1899 | -
LPLIPAL1A160: Lysophospholipase L1 (2-acylglycerophosphotidate, n-C16:0) | 1-hexadecanoyl-sn-glycerol 3-phosphate + Water -> Glycerol 3-phosphate + proton + Hexadecanoate (n-C16:0) | cytosol | 3.1.1.5 | ERR1022320.contigs.RAST.CDS.1899 | -
LPLIPAL1A161: Lysophospholipase L1 (2-acylglycerophosphotidate, n-C16:1) | 1-hexadec-9-enoyl-sn-glycerol 3-phosphate + Water -> Glycerol 3-phosphate + proton + Hexadecenoate (n-C16:1) | cytosol | 3.1.1.5 | ERR1022320.contigs.RAST.CDS.1899 | -
LPLIPAL1A181: Lysophospholipase L1 (2-acylglycerophosphotidate, n-C18:1) | 1-octadec-11-enoyl-sn-glycerol 3-phosphate + Water -> Glycerol 3-phosphate + proton + octadecenoate (n-C18:1) | cytosol | 3.1.1.5 | ERR1022320.contigs.RAST.CDS.1899 | -
LPLIPAL1E120: Lysophospholipase L1 (2-acylglycerophosphoethanolamine, n-C12:0) | 1-Acyl-sn-glycero-3-phosphoethanolamine (n-C12:0) + Water -> laurate + sn-Glycero-3-phosphoethanolamine + proton | cytosol | 3.1.1.5 | ERR1022320.contigs.RAST.CDS.1899 | -
GPDDA2: Glycerophosphodiester phosphodiesterase (Glycerophosphoethanolamine) | sn-Glycero-3-phosphoethanolamine + Water -> Ethanolamine + Glycerol 3-phosphate + proton | cytosol | 3.1.4.46 | ERR1022320.contigs.RAST.CDS.1794 | -
LPLIPAL1E140: Lysophospholipase L1 (2-acylglycerophosphoethanolamine, n-C14:0) | 1-Acyl-sn-glycero-3-phosphoethanolamine (n-C14:0) + Water -> sn-Glycero-3-phosphoethanolamine + proton + tetradecanoate (n-C14:0) | cytosol | 3.1.1.5 | ERR1022320.contigs.RAST.CDS.1899 | -
LPLIPAL1E141: Lysophospholipase L1 (2-acylglycerophosphoethanolamine, n-C14:1) | 1-Acyl-sn-glycero-3-phosphoethanolamine (n-C14:1) + Water -> sn-Glycero-3-phosphoethanolamine + proton + tetradecenoate (n-C14:1) | cytosol | 3.1.1.5 | ERR1022320.contigs.RAST.CDS.1899 | -
LPLIPAL1E160: Lysophospholipase L1 (2-acylglycerophosphoethanolamine, n-C16:0) | 1-Acyl-sn-glycero-3-phosphoethanolamine (n-C16:0) + Water -> sn-Glycero-3-phosphoethanolamine + proton + Hexadecanoate (n-C16:0) | cytosol | 3.1.1.5 | ERR1022320.contigs.RAST.CDS.1899 | -
LPLIPAL1E161: Lysophospholipase L1 (2-acylglycerophosphoethanolamine, n-C16:1) | 1-Acyl-sn-glycero-3-phosphoethanolamine (n-C16:1) + Water -> sn-Glycero-3-phosphoethanolamine + proton + Hexadecenoate (n-C16:1) | cytosol | 3.1.1.5 | ERR1022320.contigs.RAST.CDS.1899 | -
LPLIPAL1E180: Lysophospholipase L1 (2-acylglycerophosphoethanolamine, n-C18:0) | 1-Acyl-sn-glycero-3-phosphoethanolamine (n-C18:0) + Water -> sn-Glycero-3-phosphoethanolamine + proton + octadecanoate (n-C18:0) | cytosol | 3.1.1.5 | ERR1022320.contigs.RAST.CDS.1899 | -
LPLIPAL1E181: Lysophospholipase L1 (2-acylglycerophosphoethanolamine, n-C18:1) | 1-Acyl-sn-glycero-3-phosphoethanolamine (n-C18:1) + Water -> sn-Glycero-3-phosphoethanolamine + proton + octadecenoate (n-C18:1) | cytosol | 3.1.1.5 | ERR1022320.contigs.RAST.CDS.1899 | -
LPLIPAL1G120: Lysophospholipase L1 (2-acylglycerophosphoglycerol, n-C12:0) | 1-Acyl-sn-glycero-3-phosphoglycerol (n-C12:0) + Water -> laurate + Glycerophosphoglycerol + proton | cytosol | 3.1.1.5 | ERR1022320.contigs.RAST.CDS.1899 | -
GPDDA4: Glycerophosphodiester phosphodiesterase (Glycerophosphoglycerol) | Glycerophosphoglycerol + Water -> Glycerol 3-phosphate + Glycerol + proton | cytosol | 3.1.4.46 | ERR1022320.contigs.RAST.CDS.1794 | -
LPLIPAL1G140: Lysophospholipase L1 (2-acylglycerophosphoglycerol, n-C14:0) | 1-Acyl-sn-glycero-3-phosphoglycerol (n-C14:0) + Water -> Glycerophosphoglycerol + proton + tetradecanoate (n-C14:0) | cytosol | 3.1.1.5 | ERR1022320.contigs.RAST.CDS.1899 | -
LPLIPAL1G141: Lysophospholipase L1 (2-acylglycerophosphoglycerol, n-C14:1) | 1-Acyl-sn-glycero-3-phosphoglycerol (n-C14:1) + Water -> Glycerophosphoglycerol + proton + tetradecenoate (n-C14:1) | cytosol | 3.1.1.5 | ERR1022320.contigs.RAST.CDS.1899 | -
LPLIPAL1G160: Lysophospholipase L1 (2-acylglycerophosphoglycerol, n-C16:0) | 1-Acyl-sn-glycero-3-phosphoglycerol (n-C16:0) + Water -> Glycerophosphoglycerol + proton + Hexadecanoate (n-C16:0) | cytosol | 3.1.1.5 | ERR1022320.contigs.RAST.CDS.1899 | -
LPLIPAL1G161: Lysophospholipase L1 (2-acylglycerophosphoglycerol, n-C16:1) | 1-Acyl-sn-glycero-3-phosphoglycerol (n-C16:1) + Water -> Glycerophosphoglycerol + proton + Hexadecenoate (n-C16:1) | cytosol | 3.1.1.5 | ERR1022320.contigs.RAST.CDS.1899 | -
LPLIPAL1G180: Lysophospholipase L1 (2-acylglycerophosphoglycerol, n-C18:0) | 1-Acyl-sn-glycero-3-phosphoglycerol (n-C18:0) + Water -> Glycerophosphoglycerol + proton + octadecanoate (n-C18:0) | cytosol | 3.1.1.5 | ERR1022320.contigs.RAST.CDS.1899 | -
LPLIPAL1G181: Lysophospholipase L1 (2-acylglycerophosphoglycerol, n-C18:1) | 1-Acyl-sn-glycero-3-phosphoglycerol (n-C18:1) + Water -> Glycerophosphoglycerol + proton + octadecenoate (n-C18:1) | cytosol | 3.1.1.5 | ERR1022320.contigs.RAST.CDS.1899 | -
LPLIPAL2A120: Lysophospholipase L2 (2-acylglycerophosphotidate, n-C12:0) | 2-dodecanoyl-sn-glycerol 3-phosphate + Water -> laurate + Glycerol 3-phosphate + 2 proton | cytosol | 3.1.1.5 | ERR1022320.contigs.RAST.CDS.1899 | -
LPLIPAL2A140: Lysophospholipase L2 (2-acylglycerophosphotidate, n-C14:0) | 2-tetradecanoyl-sn-glycerol 3-phosphate + Water -> Glycerol 3-phosphate + 2 proton + tetradecanoate (n-C14:0) | cytosol | 3.1.1.5 | ERR1022320.contigs.RAST.CDS.1899 | -
LPLIPAL2A141: Lysophospholipase L2 (2-acylglycerophosphotidate, n-C14:1) | 2-tetradec-7-enoyl-sn-glycerol 3-phosphate + Water -> Glycerol 3-phosphate + 2 proton + tetradecenoate (n-C14:1) | cytosol | 3.1.1.5 | ERR1022320.contigs.RAST.CDS.1899 | -
LPLIPAL2A160: Lysophospholipase L2 (2-acylglycerophosphotidate, n-C16:0) | 2-hexadecanoyl-sn-glycerol 3-phosphate + Water -> Glycerol 3-phosphate + 2 proton + Hexadecanoate (n-C16:0) | cytosol | 3.1.1.5 | ERR1022320.contigs.RAST.CDS.1899 | -
LPLIPAL2A161: Lysophospholipase L2 (2-acylglycerophosphotidate, n-C16:1) | 2-hexadec-9-enoyl-sn-glycerol 3-phosphate + Water -> Glycerol 3-phosphate + 2 proton + Hexadecenoate (n-C16:1) | cytosol | 3.1.1.5 | ERR1022320.contigs.RAST.CDS.1899 | -
LPLIPAL2A180: Lysophospholipase L2 (2-acylglycerophosphotidate, n-C18:0) | 2-octadecanoyl-sn-glycerol 3-phosphate + Water -> Glycerol 3-phosphate + 2 proton + octadecanoate (n-C18:0) | cytosol | 3.1.1.5 | ERR1022320.contigs.RAST.CDS.1899 | -
LPLIPAL2A181: Lysophospholipase L2 (2-acylglycerophosphotidate, n-C18:1) | 2-octadec-11-enoyl-sn-glycerol 3-phosphate + Water -> Glycerol 3-phosphate + 2 proton + octadecenoate (n-C18:1) | cytosol | 3.1.1.5 | ERR1022320.contigs.RAST.CDS.1899 | -
LPLIPAL2E120: Lysophospholipase L2 (2-acylglycerophosphoethanolamine, n-C12:0) | 2-Acyl-sn-glycero-3-phosphoethanolamine (n-C12:0) + Water -> laurate + sn-Glycero-3-phosphoethanolamine + proton | cytosol | 3.1.1.5 | ERR1022320.contigs.RAST.CDS.1899 | -
LPLIPAL2E140: Lysophospholipase L2 (2-acylglycerophosphoethanolamine, n-C14:0) | 2-Acyl-sn-glycero-3-phosphoethanolamine (n-C14:0) + Water -> sn-Glycero-3-phosphoethanolamine + proton + tetradecanoate (n-C14:0) | cytosol | 3.1.1.5 | ERR1022320.contigs.RAST.CDS.1899 | -
LPLIPAL2E141: Lysophospholipase L2 (2-acylglycerophosphoethanolamine, n-C14:1) | 2-Acyl-sn-glycero-3-phosphoethanolamine (n-C14:1) + Water -> sn-Glycero-3-phosphoethanolamine + proton + tetradecenoate (n-C14:1) | cytosol | 3.1.1.5 | ERR1022320.contigs.RAST.CDS.1899 | -
LPLIPAL2E160: Lysophospholipase L2 (2-acylglycerophosphoethanolamine, n-C16:0) | 2-Acyl-sn-glycero-3-phosphoethanolamine (n-C16:0) + Water -> sn-Glycero-3-phosphoethanolamine + proton + Hexadecanoate (n-C16:0) | cytosol | 3.1.1.5 | ERR1022320.contigs.RAST.CDS.1899 | -
LPLIPAL2E161: Lysophospholipase L2 (2-acylglycerophosphoethanolamine, n-C16:1) | 2-Acyl-sn-glycero-3-phosphoethanolamine (n-C16:1) + Water -> sn-Glycero-3-phosphoethanolamine + proton + Hexadecenoate (n-C16:1) | cytosol | 3.1.1.5 | ERR1022320.contigs.RAST.CDS.1899 | -
LPLIPAL2E180: Lysophospholipase L2 (2-acylglycerophosphoethanolamine, n-C18:0) | 2-Acyl-sn-glycero-3-phosphoethanolamine (n-C18:0) + Water -> sn-Glycero-3-phosphoethanolamine + proton + octadecanoate (n-C18:0) | cytosol | 3.1.1.5 | ERR1022320.contigs.RAST.CDS.1899 | -
LPLIPAL2E181: Lysophospholipase L2 (2-acylglycerophosphoethanolamine, n-C18:1) | 2-Acyl-sn-glycero-3-phosphoethanolamine (n-C18:1) + Water -> sn-Glycero-3-phosphoethanolamine + proton + octadecenoate (n-C18:1) | cytosol | 3.1.1.5 | ERR1022320.contigs.RAST.CDS.1899 | -
LPLIPAL2G120: Lysophospholipase L2 (2-acylglycerophosphoglycerol, n-C12:0) | 2-Acyl-sn-glycero-3-phosphoglycerol (n-C12:0) + Water -> laurate + Glycerophosphoglycerol + proton | cytosol | 3.1.1.5 | ERR1022320.contigs.RAST.CDS.1899 | -
LPLIPAL2G140: Lysophospholipase L2 (2-acylglycerophosphoglycerol, n-C14:0) | 2-Acyl-sn-glycero-3-phosphoglycerol (n-C14:0) + Water -> Glycerophosphoglycerol + proton + tetradecanoate (n-C14:0) | cytosol | 3.1.1.5 | ERR1022320.contigs.RAST.CDS.1899 | -
LPLIPAL2G141: Lysophospholipase L2 (2-acylglycerophosphoglycerol, n-C14:1) | 2-Acyl-sn-glycero-3-phosphoglycerol (n-C14:1) + Water -> Glycerophosphoglycerol + proton + tetradecenoate (n-C14:1) | cytosol | 3.1.1.5 | ERR1022320.contigs.RAST.CDS.1899 | -
LPLIPAL2G160: Lysophospholipase L2 (2-acylglycerophosphoglycerol, n-C16:0) | 2-Acyl-sn-glycero-3-phosphoglycerol (n-C16:0) + Water -> Glycerophosphoglycerol + proton + Hexadecanoate (n-C16:0) | cytosol | 3.1.1.5 | ERR1022320.contigs.RAST.CDS.1899 | -
LPLIPAL2G161: Lysophospholipase L2 (2-acylglycerophosphoglycerol, n-C16:1) | 2-Acyl-sn-glycero-3-phosphoglycerol (n-C16:1) + Water -> Glycerophosphoglycerol + proton + Hexadecenoate (n-C16:1) | cytosol | 3.1.1.5 | ERR1022320.contigs.RAST.CDS.1899 | -
LPLIPAL2G180: Lysophospholipase L2 (2-acylglycerophosphoglycerol, n-C18:0) | 2-Acyl-sn-glycero-3-phosphoglycerol (n-C18:0) + Water -> Glycerophosphoglycerol + proton + octadecanoate (n-C18:0) | cytosol | 3.1.1.5 | ERR1022320.contigs.RAST.CDS.1899 | -
LPLIPAL2G181: Lysophospholipase L2 (2-acylglycerophosphoglycerol, n-C18:1) | 2-Acyl-sn-glycero-3-phosphoglycerol (n-C18:1) + Water -> Glycerophosphoglycerol + proton + octadecenoate (n-C18:1) | cytosol | 3.1.1.5 | ERR1022320.contigs.RAST.CDS.1899 | -